AMP biosynthesis via salvage pathway in Brevibacterium jeotgali

Class: Purine metabolism. Proteins placed by automatic annotation (unreviewed entries).

Sub-pathway: AMP from ADP
Step 1 of 1: adenylate kinase (EC 2.7.4.3). Genes: adk (BJEO58_00024, A0A2H1L0M3)
  AMP + ATP = 2 ADP [RHEA:12973]

Sub-pathway: AMP from adenine
Step 1 of 1: adenine phosphoribosyltransferase (EC 2.4.2.7). Genes: apt (BJEO58_01761, A0A2H1L5H8)
  AMP + diphosphate = 5-phospho-alpha-D-ribose 1-diphosphate + adenine [RHEA:16609]
